Organism: Oryza sativa japonica
Source: OryzaCyc PMN 17 (computationally predicted pathway/genome database)

Reaction steps:
1. H+ + L-serine => ethanolamine + CO2 (EC 4.1.1)
   no enzyme is linked to this step in the database
2. ethanolamine + ATP => H+ + O-phosphoethanolamine + ADP (EC 2.7.1.82)
   enzyme: ethanolamine kinase, encoded by Os09g0438400
3. H+ + O-phosphoethanolamine + CTP => CDP-ethanolamine + pyrophosphate (EC 2.7.7.14)
   enzyme: ethanolamine-phosphate cytidylyltransferase, encoded by Os11g0123400, Os12g0121300, Os08g0224800, Os10g0387000
4. a 1,2-diacyl-sn-glycerol + CDP-ethanolamine => a phosphatidylethanolamine + CMP + H+ (EC 2.7.8.1)
   enzyme: ethanolaminephosphotransferase, encoded by Os06g0204400, Os02g0119800

Genes (7): Os09g0438400, Os11g0123400, Os12g0121300, Os08g0224800, Os10g0387000, Os06g0204400, Os02g0119800

Pathway name: phosphatidylethanolamine biosynthesis II

Identifier: PWY4FS-6
Pathway class: Phosphatidylethanolamine Biosynthesis
Part of: superpathway of phospholipid biosynthesis II (plants)

Summary:
Supporting evidence for this pathway in Oryza sativa Japonica Group: This pathway is on the list of Ubiquitous Plant Pathways (UPP) that was generated for the COMET project, which includes pathways that are thought to be present in all or most land plants. All UPP pathways are automatically imported into databases regardless of Pathologic predictions. Summary from MetaCyc: Phospholipids are the major structural components of biological membranes in plants, animals, and yeasts. In plants, phospholipids predominate extra-chloroplast membranes including the plasma membrane, mitochondria membrane, endoplasmic reticulum, and microsomal membrane, with phosphatidylcholine and phosphatidylethanolamine being the major constituents. Phospholipids are mostly synthesized in the endoplasmic reticulum membrane. Once synthesized, they are transported to other phospholipid containing membranes. At least three different pathways contribute to the biosynthesis of a phosphatidylethanolamine in plants: The decarboxylation pathway (phosphatidylserine and phosphatidylethanolamine biosynthesis I), the O-phosphoethanolamine transfer pathway (phosphatidylethanolamine biosynthesis II), and the base (head group) exchange pathway (phosphatidylethanolamine biosynthesis III). The phosphoethanolamine transfer pathway (this one) is believed to be the major pathway in plants.
